# Carbon fixation in photosynthetic organisms - Corynebacterium humireducens
KEGG pathway chm00710
Organism: Corynebacterium humireducens (Prokaryotes > Bacteria > Actinomycetota > Corynebacterium)
Projected from a reference pathway through KEGG orthologs, so not all of it need apply to this organism.
Class: Metabolism > Energy metabolism

## CAM (Crassulacean acid metabolism), dark (module M00168, complete in this genome)
(1) Phosphoenolpyruvate + CO2 => Oxaloacetate. Orthophosphate + Oxaloacetate <=> H2O + Phosphoenolpyruvate + CO2 (R00345, EC 4.1.1.31). Catalysed by phosphoenolpyruvate carboxylase: B842_07020.
(2) Oxaloacetate => (S)-Malate. (S)-Malate + NAD+ <=> Oxaloacetate + NADH + H+ (R00342, EC 1.1.1.37). Catalysed by malate dehydrogenase: B842_10060.

## Reductive pentose phosphate cycle (Calvin cycle) (module M00165, partly present)
(1) CO2 + D-Ribulose 1,5-bisphosphate => 3-Phospho-D-glycerate. Reaction R00024. No gene is listed for this step.
(2) 3-Phospho-D-glycerate => 3-Phospho-D-glyceroyl phosphate. ATP + 3-Phospho-D-glycerate <=> ADP + 3-Phospho-D-glyceroyl phosphate (R01512, EC 2.7.2.3). Catalysed by phosphoglycerate kinase: pgk (B842_07030).
(3) 3-Phospho-D-glyceroyl phosphate => D-Glyceraldehyde 3-phosphate. D-Glyceraldehyde 3-phosphate + Orthophosphate + NAD+ <=> 3-Phospho-D-glyceroyl phosphate + NADH + H+ (R01061, EC 1.2.1.12). Catalysed by glyceraldehyde 3-phosphate dehydrogenase (phosphorylating): B842_04145, B842_07035.
(4) D-Glyceraldehyde 3-phosphate <=> Glycerone phosphate (R01015, EC 5.3.1.1). Catalysed by triosephosphate isomerase (TIM): tpiA (B842_07025).
(5) D-Glyceraldehyde 3-phosphate + Glycerone phosphate => D-Fructose 1,6-bisphosphate. D-Fructose 1,6-bisphosphate <=> Glycerone phosphate + D-Glyceraldehyde 3-phosphate (R01068, EC 4.1.2.13). Catalysed by fructose-bisphosphate aldolase, class II: B842_11555.
(6) D-Fructose 1,6-bisphosphate => D-Fructose 6-phosphate. D-Fructose 1,6-bisphosphate + H2O <=> D-Fructose 6-phosphate + Orthophosphate (R00762, EC 3.1.3.11). Catalysed by fructose-1,6-bisphosphatase II: glpX (B842_04500).
(7) D-Fructose 6-phosphate + D-Glyceraldehyde 3-phosphate <=> D-Erythrose 4-phosphate + D-Xylulose 5-phosphate (R01067, EC 2.2.1.1). Catalysed by transketolase: B842_06985.
(8) D-Erythrose 4-phosphate + Glycerone phosphate => Sedoheptulose 1,7-bisphosphate. Sedoheptulose 1,7-bisphosphate <=> Glycerone phosphate + D-Erythrose 4-phosphate (R01829, EC 4.1.2.13). Catalysed by fructose-bisphosphate aldolase, class II: B842_11555.
(9) From the product of step 7: D-Erythrose 4-phosphate + D-Fructose 6-phosphate => Sedoheptulose 7-phosphate + D-Glyceraldehyde 3-phosphate. Sedoheptulose 7-phosphate + D-Glyceraldehyde 3-phosphate <=> D-Erythrose 4-phosphate + D-Fructose 6-phosphate (R08575, EC 2.2.1.2). Catalysed by transaldolase: B842_06990.
(10) From the product of step 8: Sedoheptulose 1,7-bisphosphate => Sedoheptulose 7-phosphate. Reaction R01845. No gene is listed for this step.
(11) Sedoheptulose 7-phosphate + D-Glyceraldehyde 3-phosphate <=> D-Ribose 5-phosphate + D-Xylulose 5-phosphate (R01641, EC 2.2.1.1). Catalysed by transketolase: B842_06985.
(12) D-Ribose 5-phosphate <=> D-Ribulose 5-phosphate (R01056, EC 5.3.1.6). Catalysed by ribose 5-phosphate isomerase B: B842_10275.
(13) From the product of step 11: D-Xylulose 5-phosphate => D-Ribulose 5-phosphate. D-Ribulose 5-phosphate <=> D-Xylulose 5-phosphate (R01529, EC 5.1.3.1). Catalysed by ribulose-phosphate 3-epimerase: B842_07085.
(14) D-Ribulose 5-phosphate => D-Ribulose 1,5-bisphosphate. Reaction R01523. No gene is listed for this step.

## Modules complete in this genome
* CAM (Crassulacean acid metabolism), dark (M00168)
